One subsystem of EMBL GEMs Nocardia otitidiscaviarum NBRC 14405, a genome-scale metabolic model of Nocardia otitidiscaviarum NBRC 14405: 3 reactions and 3 genes.
The model file names no subsystems; reactions are grouped by the subsystem or pathway that their identifiers have in BiGG, VMH, KEGG or MetaCyc, so a group may be only a fragment of its pathway.

reaction | equation | compartment | EC | gene rule | PMID
FMN reductase  NADPH dependent | FMN + H+ + NADPH => NADP+ + Flavin mononucleotide reduced | cytosol | - | - | -
Menauinol oxidase  72 protons | 4 H+ [cytosol] + 0.5 O2 [cytosol] + Menaquinol 7 [cytosol] => H2O [cytosol] + 4 H+ [extracellular space] + Menaquinone 7 [cytosol] | several | - | - | -
NADH dehydrogenase  Menaquinone 7  no proton | H+ + NADH + Menaquinone 7 => NAD+ + Menaquinol 7 | cytosol | - | WP_039813825.1 or WP_039814536.1 or WP_039817042.1 | -

Genes: WP_039813825.1, WP_039814536.1, WP_039817042.1

Subsystem: Membrane bioenergetics